Organism: Homo sapiens

Components:
- F10 (Coagulation factor X, UniProt P00742)
- SFTPC (Surfactant protein C, UniProt P11686)
- MPPE1 (Metallophosphoesterase 1, UniProt Q53F39)
- BRICD5 (BRICHOS domain-containing protein 5, UniProt Q6PL45)
- TMEM106A (Transmembrane protein 106A, UniProt Q96A25)
- LRRC3 (Leucine-rich repeat-containing protein 3, UniProt Q9BY71)
- ERVMER34-1 (Endogenous retroviral envelope protein HEMO, UniProt Q9H9K5)

hu.MAP: huMAP3_12814.1
Evidence: machine learning method evidence used in automatic assertion (ECO:0008004)

Complex: Predicted complex BRICD5-ERVMER34-1-F10-LRRC3 and others
Complex Portal accession: CPX-14957